Organism: Duganella radicis. Proteins placed by automatic annotation (unreviewed entries).

Sub-pathway: CO(2) and NH(3) from urea (urease route)
Step 1 of 1: urease (EC 3.5.1.5). Genes: ureB (GM676_06030, A0A6L6PDL8), ureC (GM676_06035, A0A6L6PEI7), ureA (GM676_06025, A0A6L6PEU1)
  urea + 2 H2O + H(+) = hydrogencarbonate + 2 NH4(+) [RHEA:20557]

Pathway: urea degradation (nitrogen metabolism) in Duganella radicis.
